Organism: Syntrophobotulus glycolicus DSM 8271, genome GCF_000190635.1 (Clostridia); 6 of 8 orthologous groups of one pathway present.

- PlsC, 1-acyl-sn-glycerol-3-phosphate acyltransferase (COG0204; EC 2.3.1.51): SGLY_RS08410 (WP_013624856.1, 194 aa), SGLY_RS11985 (WP_013625541.1, 237 aa)
- CdsA, CDP-diglyceride synthetase (COG0575; EC 2.7.7.41): SGLY_RS11365 (WP_013625416.1, 264 aa)
- Cls, Phosphatidylserine/phosphatidylglycerophosphate/cardiolipin synthase (COG1502; EC 2.7.8.8): SGLY_RS00120 (WP_013623269.1, 513 aa), SGLY_RS08330 (WP_013624841.1, 483 aa), SGLY_RS10290 (WP_013625227.1, 340 aa)
- Psd, Phosphatidylserine decarboxylase (COG0688; EC 4.1.1.65): SGLY_RS14720 (WP_013626023.1, 298 aa)
- PgsA, Phosphatidylglycerophosphate synthase (COG0558; EC 2.7.8.5): SGLY_RS07625 (WP_013624698.1, 179 aa), SGLY_RS11030 (WP_013625367.1, 206 aa)
- PgpB, Membrane-associated phospholipid phosphatase (COG0671; EC 3.1.3.27): SGLY_RS07900 (WP_013624754.1, 172 aa)
Not found in this genome: PlsB (COG2937), PgpA (COG1267)

Pathway or system: Phospholipid biosynthesis.
